Vesicle trafficking > Golgi-ER retrograde trafficking > vesicle tethering > DSL1 tethering complex > component MAG2
Lotus japonicus, MapMan bin assignment (PLAZA 5.0)

Identifier: 22.2.3.2.1
Parent bin: Vesicle trafficking > Golgi-ER retrograde trafficking > vesicle tethering > DSL1 tethering complex

Genes assigned to this bin (2):
- Lj1g0007970
- Lj6g0003806
